Pathway: Amino sugar and nucleotide sugar metabolism - Parasphingopyxis algicola
KEGG pathway palg00520
Organism: Parasphingopyxis algicola (Prokaryotes > Bacteria > Alphaproteobacteria > Parasphingopyxis)
Projected from a reference pathway through KEGG orthologs, so not all of it need apply to this organism.
Class: Metabolism > Glycan biosynthesis and metabolism

UDP-MurNAc biosynthesis, Fru-6P => UDP-MurNAc (module M00995, complete in this genome)
Step 1: D-Fructose 6-phosphate => D-Glucosamine 6-phosphate. L-Glutamine + D-Fructose 6-phosphate <=> L-Glutamate + D-Glucosamine 6-phosphate (R00768, EC 2.6.1.16). Catalysed by glutamine---fructose-6-phosphate transaminase (isomerizing): glmS (HFP57_06015).
Step 2: D-Glucosamine 6-phosphate <=> alpha-D-Glucosamine 1-phosphate. alpha-D-Glucosamine 1-phosphate <=> D-Glucosamine 6-phosphate (R02060, EC 5.4.2.10). Catalysed by phosphoglucosamine mutase: HFP57_00190.
Step 3: alpha-D-Glucosamine 1-phosphate => N-Acetyl-alpha-D-glucosamine 1-phosphate. Acetyl-CoA + alpha-D-Glucosamine 1-phosphate <=> CoA + N-Acetyl-alpha-D-glucosamine 1-phosphate (R05332, EC 2.3.1.157). Catalysed by bifunctional UDP-N-acetylglucosamine pyrophosphorylase / glucosamine-1-phosphate N-acetyltransferase: glmU (HFP57_06050).
Step 4: N-Acetyl-alpha-D-glucosamine 1-phosphate => UDP-N-acetyl-alpha-D-glucosamine. UTP + N-Acetyl-alpha-D-glucosamine 1-phosphate <=> Diphosphate + UDP-N-acetyl-alpha-D-glucosamine (R00416, EC 2.7.7.23). Catalysed by bifunctional UDP-N-acetylglucosamine pyrophosphorylase / glucosamine-1-phosphate N-acetyltransferase: glmU.
Step 5: UDP-N-acetyl-alpha-D-glucosamine => UDP-N-acetyl-3-(1-carboxyvinyl)-D-glucosamine. Phosphoenolpyruvate + UDP-N-acetyl-alpha-D-glucosamine <=> UDP-N-acetyl-3-(1-carboxyvinyl)-D-glucosamine + Orthophosphate (R00660, EC 2.5.1.7). Catalysed by UDP-N-acetylglucosamine 1-carboxyvinyltransferase: murA (HFP57_08255).
Step 6: UDP-N-acetyl-3-(1-carboxyvinyl)-D-glucosamine => UDP-N-acetylmuramate. UDP-N-acetylmuramate + NAD+ <=> UDP-N-acetyl-3-(1-carboxyvinyl)-D-glucosamine + NADH + H+ (R03191, EC 1.3.1.98). Catalysed by UDP-N-acetylmuramate dehydrogenase: murB (HFP57_15490). Alternatively: UDP-N-acetylmuramate + NADP+ <=> UDP-N-acetyl-3-(1-carboxyvinyl)-D-glucosamine + NADPH + H+ (R03192, EC 1.3.1.98). Catalysed by UDP-N-acetylmuramate dehydrogenase: murB.

GDP-Man biosynthesis, Fru-6P => GDP-Man (module M01000, complete in this genome)
Step 1: D-Fructose 6-phosphate <=> D-Mannose 6-phosphate. D-Mannose 6-phosphate <=> D-Fructose 6-phosphate (R00772, EC 5.3.1.8). Catalysed by mannose-6-phosphate isomerase: HFP57_13285.
Step 2: D-Mannose 6-phosphate <=> D-Mannose 1-phosphate (R01818, EC 5.4.2.8). Catalysed by phosphomannomutase: HFP57_09670.
Step 3: D-Mannose 1-phosphate <=> GDP-mannose. GTP + D-Mannose 1-phosphate <=> Diphosphate + GDP-mannose (R00885, EC 2.7.7.13). Catalysed by mannose-1-phosphate guanylyltransferase: HFP57_13140.

UDP-Gal biosynthesis, Gal => UDP-Gal (module M00554, complete in this genome)
Step 1: alpha-D-Galactose => alpha-D-Galactose 1-phosphate. ATP + alpha-D-Galactose <=> ADP + alpha-D-Galactose 1-phosphate (R01092, EC 2.7.1.6). Catalysed by galactokinase: galK (HFP57_10215).
Step 2: alpha-D-Galactose 1-phosphate <=> UDP-alpha-D-galactose. UDP-glucose + alpha-D-Galactose 1-phosphate <=> D-Glucose 1-phosphate + UDP-alpha-D-galactose (R00955, EC 2.7.7.12). Catalysed by UDPglucose--hexose-1-phosphate uridylyltransferase: HFP57_10210.

UDP-GlcA/GalA biosynthesis, UDP-Glc => UDP-GlcA => UDP-GalA (module M00999, complete in this genome)
Step 1: UDP-glucose => UDP-glucuronate. UDP-glucose + H2O + 2 NAD+ <=> UDP-glucuronate + 2 NADH + 2 H+ (R00286, EC 1.1.1.22). Catalysed by UDPglucose 6-dehydrogenase: HFP57_00575.
Step 2: UDP-glucuronate <=> UDP-D-galacturonate (R01385, EC 5.1.3.6). Catalysed by UDP-glucuronate 4-epimerase: HFP57_00125.

UDP-Glc biosynthesis, Glc => UDP-Glc (module M00549, partly present)
Step 1: alpha-D-Glucose => alpha-D-Glucose 6-phosphate. ATP + alpha-D-Glucose <=> ADP + alpha-D-Glucose 6-phosphate (R01786, EC 2.7.1.2). Catalysed by glucokinase: glk (HFP57_10300).
Step 2: alpha-D-Glucose 6-phosphate <=> D-Glucose 1-phosphate. Reaction R00959. No gene is listed for this step.
Step 3: D-Glucose 1-phosphate <=> UDP-glucose. UTP + D-Glucose 1-phosphate <=> Diphosphate + UDP-glucose (R00289, EC 2.7.7.9). Catalysed by UTP--glucose-1-phosphate uridylyltransferase: galU (HFP57_11290).

UDP-MurNAc biosynthesis, anhMurNAc => UDP-MurNAc (module M00996, partly present)
Step 1: 1,6-Anhydro-N-acetyl-beta-muramate => N-Acetylmuramic acid 6-phosphate. Reaction R12755. No gene is listed for this step.
Step 2: N-Acetylmuramic acid 6-phosphate => N-Acetylmuramate. Reaction R11785. No gene is listed for this step.
Step 3: N-Acetylmuramate => N-Acetylmuramic acid alpha-1-phosphate. N-Acetylmuramate + ATP <=> N-Acetylmuramic acid alpha-1-phosphate + ADP (R11024, EC 2.7.1.221). Catalysed by N-acetylmuramate 1-kinase: HFP57_03905.
Step 4: N-Acetylmuramic acid alpha-1-phosphate => UDP-N-acetylmuramate. N-Acetylmuramic acid alpha-1-phosphate + UTP <=> UDP-N-acetylmuramate + Diphosphate (R11025, EC 2.7.7.99). Catalysed by N-acetyl-alpha-D-muramate 1-phosphate uridylyltransferase: HFP57_03900.

Further reactions
UDP-glucose <=> UDP-alpha-D-galactose (R00291, EC 5.1.3.2). Catalysed by UDP-glucose 4-epimerase: HFP57_02350, galE (HFP57_10940).
UDP-N-acetyl-alpha-D-glucosamine <=> UDP-N-acetyl-D-mannosamine (R00420, EC 5.1.3.14). Catalysed by UDP-N-acetylglucosamine 2-epimerase (non-hydrolysing): wecB (HFP57_17455).
N-Acetyl-D-glucosamine => N-Acetyl-alpha-D-glucosamine 1-phosphate. N-Acetyl-D-glucosamine + ATP <=> N-Acetyl-alpha-D-glucosamine 1-phosphate + ADP (R08968, EC 2.7.1.162, 2.7.1.-). Catalysed by N-acetylmuramate 1-kinase: HFP57_03905.
Chitobiose => N-Acetyl-D-glucosamine. Chitobiose + H2O <=> 2 N-Acetyl-D-glucosamine (R00022, EC 3.2.1.52). Catalysed by beta-N-acetylhexosaminidase: nagZ (HFP57_15540).
alpha-D-Glucose 6-phosphate <=> beta-D-Fructose 6-phosphate (R02740, EC 5.3.1.9). Catalysed by glucose-6-phosphate isomerase: pgi (HFP57_07200).
alpha-D-Glucose 6-phosphate <=> D-Fructose 6-phosphate (R13199, EC 5.3.1.9). Catalysed by glucose-6-phosphate isomerase: pgi.
D-Glucose 1-phosphate => dTDP-glucose. dTTP + D-Glucose 1-phosphate <=> Diphosphate + dTDP-glucose (R02328, EC 2.7.7.24). Catalysed by glucose-1-phosphate thymidylyltransferase: rfbA (HFP57_02565).
UDP-glucose => UDP-6-sulfoquinovose. UDP-glucose + Sulfite <=> UDP-6-sulfoquinovose + H2O (R05775, EC 3.13.1.1). Catalysed by UDP-sulfoquinovose synthase: HFP57_13685.
D-Mannose => D-Mannose 6-phosphate. Protein N(pi)-phospho-L-histidine + D-Mannose <=> Protein histidine + D-Mannose 6-phosphate (R02630, EC 2.7.1.191). Catalysed by mannose PTS system EIIA component: HFP57_03065.

Modules complete in this genome
UDP-Gal biosynthesis, Gal => UDP-Gal (M00554)
UDP-GlcNAc biosynthesis, prokaryotes, Fru-6P => UDP-GlcNAc (M00909)
UDP-MurNAc biosynthesis, Fru-6P => UDP-MurNAc (M00995)
UDP-GlcA/GalA biosynthesis, UDP-Glc => UDP-GlcA => UDP-GalA (M00999)
GDP-Man biosynthesis, Fru-6P => GDP-Man (M01000)
